Organism: Candidatus Entotheonella factor. Proteins placed by automatic annotation (unreviewed entries).

Sub-pathway: FAD from FMN
Step 1 of 1: FAD synthase (EC 2.7.7.2); riboflavin kinase (EC 2.7.1.26). Genes: ETSY1_13175 (W4LRA0)
  FMN + ATP + H(+) = FAD + diphosphate [RHEA:17237]
  riboflavin + ATP = FMN + ADP + H(+) [RHEA:14357]

Pathway: FAD biosynthesis (cofactor biosynthesis) in Candidatus Entotheonella factor.
